Organism: Faunimonas pinastri. Proteins placed by automatic annotation (unreviewed entries).

Sub-pathway: CMP-3-deoxy-D-manno-octulosonate from 3-deoxy-D-manno-octulosonate and CTP
Step 1 of 1: 3-deoxy-manno-octulosonate cytidylyltransferase (EC 2.7.7.38). Genes: kdsB (SAMN05216548_10618, A0A1H9HEP5)
  3-deoxy-alpha-D-manno-oct-2-ulosonate + CTP = CMP-3-deoxy-beta-D-manno-octulosonate + diphosphate [RHEA:23448]

Pathway: CMP-3-deoxy-D-manno-octulosonate biosynthesis (nucleotide-sugar biosynthesis) in Faunimonas pinastri.
